One subsystem of EMBL GEMs Natranaerobius thermophilus JW NM WN LF, a genome-scale metabolic model of Natranaerobius thermophilus JW NM WN LF: 3 reactions and 4 genes.
The model file names no subsystems; reactions are grouped by the subsystem or pathway that their identifiers have in BiGG, VMH, KEGG or MetaCyc, so a group may be only a fragment of its pathway.

- L-Lactate + Ubiquinone-8 -> Pyruvate + Ubiquinol-8 in the cytosol. L-Lactate dehydrogenase (ubiquinone) (EC 1.1.2.3), encoded by WP_012448455.1.
- 2 H+ [cytosol] + Nitrate [cytosol] + Ubiquinol-8 [cytosol] -> H2O [cytosol] + Nitrite [cytosol] + Ubiquinone-8 [cytosol] + 2 H+ [extracellular space]. Nitrate reductase (Ubiquinol-8), no gene assigned.
- H+ + NADPH + Oxidized thioredoxin -> NADP+ + Reduced thioredoxin in the cytosol. Thioredoxin reductase (NADPH) (EC 1.8.1.9), encoded by WP_012446625.1 or WP_012446953.1 or WP_012448555.1.

Genes: WP_012448455.1, WP_012446625.1, WP_012446953.1, WP_012448555.1

Subsystem: Oxidative Phosphorylation